2792979.9 (emmamglass/bacterialvaginosis_interactions): Streptomycin biosynthesis
Organism: Gardnerella swidsinskii
3 reactions and 3 genes.
The model file names no subsystems; reactions are grouped by the subsystem or pathway that their identifiers have in BiGG, VMH, KEGG or MetaCyc, so a group may be only a fragment of its pathway.
The model names genes by KEGG entries, such as gva:HMPREF0424_1276. These are probably homologs, not this organism's own genes.

reaction | equation | compartment | EC | gene rule | PMID
rxn38174_c: 1D-myo-inositol-3-phosphate lyase (isomerizing) | 6-O-phosphonato-alpha-D-glucopyranose -> Inositol 3-phosphate | cytosol | 5.5.1.4 | gva:HMPREF0424_1276 | -
rxn28001_c: Myo-Inositol-1(Or 4)-Monophosphatase | H2O + Inositol 3-phosphate -> Phosphate + L-Inositol | cytosol | 3.1.3.25 | gva:HMPREF0424_0896 | -
rxn33182_c: Dtdp-Glucose 4,6-Dehydratase | dTDPglucose -> dTDP-4-oxo-6-deoxy-D-glucose + H2O | cytosol | 4.2.1.46 | gva:HMPREF0424_1177 | -

Genes: gva:HMPREF0424_1276, gva:HMPREF0424_0896, gva:HMPREF0424_1177